One subsystem of EMBL GEMs Maribius pelagius DSM 26893, a genome-scale metabolic model of Maribius pelagius DSM 26893: 3 reactions and 1 gene.
The model file names no subsystems; reactions are grouped by the subsystem or pathway that their identifiers have in BiGG, VMH, KEGG or MetaCyc, so a group may be only a fragment of its pathway.

1. Raffinose galactohydrolase, EC 3.2.1.22
   H2O + Raffinose → D-Galactose + Sucrose  (cytosol)
   Genes: WP_091845621.1

2. Beta-glucuronidase (tryptophanyl)
   H2O + Tryptophanyl-beta-D-glucuronide → D-Glucuronate + H+ + L-Tryptophan  (cytosol)

3. Glucuronosyltransferase (tryptophanyl)
   L-Tryptophan + UDP-D-glucuronate ⇌ UDP + Tryptophanyl-beta-D-glucuronide  (cytosol)

Subsystem: Galactose metabolism